Pathway: Biotin metabolism - Caldicellulosiruptor owensensis
KEGG pathway cow00780
Organism: Caldicellulosiruptor owensensis (Prokaryotes > Bacteria > other Bacillota > Caldicellulosiruptor)
Derived from the reference map by orthology, which does not show that the pathway is active here.
Class: Metabolism > Metabolism of cofactors and vitamins

Pimeloyl-ACP biosynthesis, BioC-BioH pathway, malonyl-ACP => pimeloyl-ACP (module M00572, partly present)
(1) Malonyl-[acyl-carrier protein] => Malonyl-[acp] methyl ester. Reaction R09543. No gene is listed for this step.
(2) Malonyl-[acp] methyl ester => 3-Ketoglutaryl-[acp] methyl ester. Malonyl-[acp] methyl ester + Malonyl-[acyl-carrier protein] <=> 3-Ketoglutaryl-[acp] methyl ester + CO2 + Acyl-carrier protein (R10115, EC 2.3.1.179). Catalysed by 3-oxoacyl-[acyl-carrier-protein] synthase II: Calow_0971.
(3) 3-Ketoglutaryl-[acp] methyl ester => 3-Hydroxyglutaryl-[acp] methyl ester. 3-Ketoglutaryl-[acp] methyl ester + NADPH + H+ <=> 3-Hydroxyglutaryl-[acp] methyl ester + NADP+ (R10116, EC 1.1.1.100). Catalysed by 3-oxoacyl-[acyl-carrier protein] reductase: Calow_0225, Calow_0969.
(4) 3-Hydroxyglutaryl-[acp] methyl ester => Enoylglutaryl-[acp] methyl ester. 3-Hydroxyglutaryl-[acp] methyl ester <=> Enoylglutaryl-[acp] methyl ester + H2O (R10117, EC 4.2.1.59). Catalysed by 3-hydroxyacyl-[acyl-carrier-protein] dehydratase: Calow_1733.
(5) Enoylglutaryl-[acp] methyl ester => Glutaryl-[acp] methyl ester. Reaction R10118. No gene is listed for this step.
(6) Glutaryl-[acp] methyl ester => 3-Ketopimeloyl-[acp] methyl ester. Glutaryl-[acp] methyl ester + Malonyl-[acyl-carrier protein] <=> 3-Ketopimeloyl-[acp] methyl ester + CO2 + Acyl-carrier protein (R10119, EC 2.3.1.179). Catalysed by 3-oxoacyl-[acyl-carrier-protein] synthase II: Calow_0971.
(7) 3-Ketopimeloyl-[acp] methyl ester => 3-Hydroxypimeloyl-[acp] methyl ester. 3-Ketopimeloyl-[acp] methyl ester + NADPH + H+ <=> 3-Hydroxypimeloyl-[acp] methyl ester + NADP+ (R10120, EC 1.1.1.100). Catalysed by 3-oxoacyl-[acyl-carrier protein] reductase: Calow_0225, Calow_0969.
(8) 3-Hydroxypimeloyl-[acp] methyl ester => Enoylpimeloyl-[acp] methyl ester. 3-Hydroxypimeloyl-[acp] methyl ester <=> Enoylpimeloyl-[acp] methyl ester + H2O (R10121, EC 4.2.1.59). Catalysed by 3-hydroxyacyl-[acyl-carrier-protein] dehydratase: Calow_1733.
(9) Enoylpimeloyl-[acp] methyl ester => Pimeloyl-[acyl-carrier protein] methyl ester. Reaction R10122. No gene is listed for this step.
(10) Pimeloyl-[acyl-carrier protein] methyl ester => Pimeloyl-[acyl-carrier protein]. Reaction R09725. No gene is listed for this step.

Biotin biosynthesis, pimeloyl-ACP/CoA => biotin (module M00123, partly present)
(1) Pimeloyl-[acyl-carrier protein] => 8-Amino-7-oxononanoate. Reaction R10124. No gene is listed for this step.
(2) New starting compound: Pimeloyl-CoA => 8-Amino-7-oxononanoate. Reaction R03210. No gene is listed for this step.
(3) 8-Amino-7-oxononanoate => 7,8-Diaminononanoate. S-Adenosyl-L-methionine + 8-Amino-7-oxononanoate <=> S-Adenosyl-4-methylthio-2-oxobutanoate + 7,8-Diaminononanoate (R03231, EC 2.6.1.62). Catalysed by adenosylmethionine---8-amino-7-oxononanoate aminotransferase: Calow_2140.
(4) 7,8-Diaminononanoate => Dethiobiotin. ATP + 7,8-Diaminononanoate + CO2 <=> ADP + Orthophosphate + Dethiobiotin (R03182, EC 6.3.3.3). Catalysed by dethiobiotin synthetase: Calow_2141.
(5) Dethiobiotin => Biotin. Dethiobiotin + Sulfur donor + 2 S-Adenosyl-L-methionine + 2 e- + 2 H+ <=> Biotin + 2 L-Methionine + 2 5'-Deoxyadenosine (R01078, EC 2.8.1.6). Catalysed by biotin synthase: Calow_2139, Calow_2204.

Further reactions
* 8-Amino-7-(carboxyamino)nonanoate => Dethiobiotin. 8-Amino-7-(carboxyamino)nonanoate + ATP <=> Dethiobiotin + ADP + Orthophosphate (R12934, EC 6.3.3.3). Catalysed by dethiobiotin synthetase: Calow_2141.
* Biotin => Biotinyl-5'-AMP. ATP + Biotin <=> Diphosphate + Biotinyl-5'-AMP (R01074, EC 6.3.4.15). Catalysed by BirA family transcriptional regulator, biotin operon repressor / biotin---[acetyl-CoA-carboxylase] ligase: Calow_0146.
* Biotinyl-5'-AMP => Holo-[carboxylase]. Biotinyl-5'-AMP + Apo-[carboxylase] <=> AMP + Holo-[carboxylase] (R05145, EC 6.3.4.15). Catalysed by BirA family transcriptional regulator, biotin operon repressor / biotin---[acetyl-CoA-carboxylase] ligase: Calow_0146.
